Pentose and glucuronate interconversions - Typha angustifolia (narrow-leaf cattail)
KEGG pathway tang00040
Organism: Typha angustifolia (narrow-leaf cattail) (Eukaryotes > Plants > Monocots > Cattail family)
Projected from a reference pathway through KEGG orthologs, so not all of it need apply to this organism.
Only part of this genome's gene assignments is listed here.
Class: Metabolism > Carbohydrate metabolism

[Pectin degradation (module M00081, complete in this genome)]
(1) Pectin => Pectate. Pectin + n H2O <=> n Methanol + Pectate (R02362, EC 3.1.1.11). Catalysed by pectinesterase: 140758838, 140760430, 140762514, 140764309, 140765558, 140775629, 140775871, 140776359.
(2) Pectate => Digalacturonate. Pectate + H2O <=> Digalacturonate + Pectate (R02360, EC 3.2.1.15). Catalysed by polygalacturonase: 140759511, 140764747, 140765267.
(3) Digalacturonate => D-Galacturonate. Digalacturonate + H2O <=> 2 D-Galacturonate (R07413, EC 3.2.1.67). Catalysed by galacturan 1,4-alpha-galacturonidase: 140774995.

[UDP-GlcA biosynthesis, myo-inositol => GlcA => UDP-GlcA (module M00994, complete in this genome)]
(1) myo-Inositol => D-Glucuronate. Reaction R01184.
(2) D-Glucuronate <=> D-Glucuronate 1-phosphate. ATP + D-Glucuronate <=> ADP + D-Glucuronate 1-phosphate (R01476, EC 2.7.1.43). Catalysed by glucuronokinase: 140761334.
(3) D-Glucuronate 1-phosphate <=> UDP-glucuronate. UTP + D-Glucuronate 1-phosphate <=> Diphosphate + UDP-glucuronate (R01381, EC 2.7.7.64). Catalysed by UDP-sugar pyrophosphorylase: 140778827.

[Further reactions]
Xylitol <=> D-Xylulose. Xylitol + NAD+ <=> D-Xylulose + NADH + H+ (R01896, EC 1.1.1.14). Catalysed by L-iditol 2-dehydrogenase: 140770577.
D-Xylulose <=> D-Xylulose 5-phosphate. ATP + D-Xylulose <=> ADP + D-Xylulose 5-phosphate (R01639, EC 2.7.1.17). Catalysed by xylulokinase: 140759695.
D-Glucose 1-phosphate => UDP-glucose. UTP + D-Glucose 1-phosphate <=> Diphosphate + UDP-glucose (R00289, EC 2.7.7.64, 2.7.7.9). Catalysed by UTP--glucose-1-phosphate uridylyltransferase: 140774115; UDP-sugar pyrophosphorylase: 140778827.
D-Xylose <=> D-Xylulose (R01432, EC 5.3.1.5). Catalysed by xylose isomerase: 140775988.
Pectate => D-Galacturonate. Pectate + H2O <=> D-Galacturonate + Pectate (R01982, EC 3.2.1.15, 3.2.1.67). Catalysed by polygalacturonase: 140759511, 140764747, 140765267; galacturan 1,4-alpha-galacturonidase: 140774995.
Pectate => 4-(4-Deoxy-alpha-D-gluc-4-enuronosyl)-D-galacturonate. Pectate <=> 4-(4-Deoxy-alpha-D-gluc-4-enuronosyl)-D-galacturonate + Pectate (R02361, EC 4.2.2.2). Catalysed by pectate lyase: 140763943, 140765100, 140772708, 140775574.
D-Ribulose <=> D-Ribulose 5-phosphate. ATP + D-Ribulose <=> ADP + D-Ribulose 5-phosphate (R01526, EC 2.7.1.47). Catalysed by D-ribulokinase: 140767231; D-ribulokinase: 140765146.

[Modules complete in this genome]
Pectin degradation (M00081)
UDP-GlcA biosynthesis, myo-inositol => GlcA => UDP-GlcA (M00994)
